Pathway: Non-homologous end-joining - Metabacillus elymi
KEGG pathway meku03450
Organism: Metabacillus elymi (Prokaryotes > Bacteria > Bacilli > Metabacillus)
Projected from a reference pathway through KEGG orthologs, so not all of it need apply to this organism.
Class: Genetic Information Processing > Replication and repair

Genes
  HUW50_17970: Ku protein [K10979]
  HUW50_17955: DNA ligase D [K01971; EC 6.5.1.1]
